Phytohormone action > signalling peptides > NCRP (non-cysteine-rich-peptide) category > CLE-TDIF-peptide activity
Miscanthus sinensis, MapMan bin assignment (PLAZA 5.0)

Identifier: 11.10.1.9
Parent bin: Phytohormone action > signalling peptides > NCRP (non-cysteine-rich-peptide) category
Child terms with annotated genes: Phytohormone action > signalling peptides > NCRP (non-cysteine-rich-peptide) category > CLE-TDIF-peptide activity > TDIF-precursor polypeptide (3)

Phytohormone action > signalling peptides > NCRP (non-cysteine-rich-peptide) category > CLE-TDIF-peptide activity > TDIF-precursor polypeptide (3):
- Misin07G536400
- Misin08G320400
- Misin06G138900
